Aminobenzoate degradation - Mycolicibacter heraklionensis
KEGG pathway mher00627
Organism: Mycolicibacter heraklionensis (Prokaryotes > Bacteria > Actinomycetota > Mycolicibacter)
Projected from a reference pathway through KEGG orthologs, so not all of it need apply to this organism.
Class: Metabolism > Xenobiotics biodegradation and metabolism

[Reactions]
  Benzoyl phosphate => Benzoate. Benzoyl phosphate + H2O <=> Benzoate + Orthophosphate (R01421, EC 3.6.1.7). Catalysed by acylphosphatase: K3U94_15185.
  Hydroxylaminobenzene => 2-Aminophenol. 2-Aminophenol <=> Hydroxylaminobenzene (R05383, EC 5.4.4.1). Catalysed by (hydroxyamino)benzene mutase: K3U94_18215.
  Phenol => 4-Hydroxybenzoate. 4-Hydroxybenzoate <=> Phenol + CO2 (R01238, EC 4.1.1.61). Catalysed by flavin prenyltransferase: K3U94_11460.
  Crotonoyl-CoA => (S)-3-Hydroxybutanoyl-CoA. (S)-3-Hydroxybutanoyl-CoA <=> Crotonoyl-CoA + H2O (R03026, EC 4.2.1.17). Catalysed by enoyl-CoA hydratase: K3U94_05700, K3U94_07765, K3U94_12610, K3U94_15845.
  Thiobenzamide => Thiobenzamide S-oxide. Thiobenzamide + Oxygen + NADPH + H+ <=> Thiobenzamide S-oxide + NADP+ + H2O (R07836, EC 1.14.13.-). Catalysed by monooxygenase: K3U94_22725.
  Thiobenzamide S-oxide => Thiobenzamide S,S-dioxide. Thiobenzamide S-oxide + NADPH + H+ + Oxygen <=> Thiobenzamide S,S-dioxide + NADP+ + H2O (R07837, EC 1.14.13.-). Catalysed by monooxygenase: K3U94_22725.
  Benzamide => Benzoate. Benzamide + H2O <=> Benzoate + Ammonia (R05590, EC 3.5.1.4). Catalysed by amidase: K3U94_01160, K3U94_02820, K3U94_08595, K3U94_14850.
